Tricarboxylic acid cycle in Mycobacterium syngnathidarum

Class: Carbohydrate metabolism. Proteins placed by automatic annotation (unreviewed entries).

Sub-pathway: succinyl-CoA from 2-oxoglutarate (dehydrogenase route)
Step 1 of 1: dihydrolipoyllysine-residue succinyltransferase (EC 2.3.1.61); oxoglutarate dehydrogenase (succinyl-transferring) (EC 1.2.4.2); 2-hydroxy-3-oxoadipate synthase (EC 2.2.1.5); 2-oxoglutarate decarboxylase (EC 4.1.1.71). Genes: kgd (BKG61_16125, A0A1Q9W649)
  N(6)-[(R)-dihydrolipoyl]-L-lysyl-[protein] + succinyl-CoA = N(6)-[(R)-S(8)-succinyldihydrolipoyl]-L-lysyl-[protein] + CoA [RHEA:15213]
  N(6)-[(R)-lipoyl]-L-lysyl-[protein] + 2-oxoglutarate + H(+) = N(6)-[(R)-S(8)-succinyldihydrolipoyl]-L-lysyl-[protein] + CO2 [RHEA:12188]
  glyoxylate + 2-oxoglutarate + H(+) = 2-hydroxy-3-oxoadipate + CO2 [RHEA:14341]
  2-oxoglutarate + H(+) = succinate semialdehyde + CO2 [RHEA:10524]

Sub-pathway: succinate from succinyl-CoA (ligase route)
Step 1 of 1: succinate--CoA ligase (ADP-forming) (EC 6.2.1.5); succinate--CoA ligase (GDP-forming) (EC 6.2.1.4). Genes: sucD (BKG61_11440, A0A1Q9W9V8), sucC (BKG61_11435, A0A1S1K6D8)
  succinate + ATP + CoA = succinyl-CoA + ADP + phosphate [RHEA:17661]
  GTP + succinate + CoA = succinyl-CoA + GDP + phosphate [RHEA:22120]

Sub-pathway: fumarate from succinate (eukaryal route)
Step 1 of 1: succinate dehydrogenase (EC 1.3.5.1). Genes: BKG61_20205 (A0A1Q9W316)
  a quinone + succinate = fumarate + a quinol [RHEA:40523]

Sub-pathway: (S)-malate from fumarate
Step 1 of 1: fumarate hydratase (EC 4.2.1.2). Genes: aspA (BKG61_10285, A0A1Q9W8X2)
  (S)-malate = fumarate + H2O [RHEA:12460]

Sub-pathway: oxaloacetate from (S)-malate (quinone route)
Step 1 of 1: malate dehydrogenase (quinone) (EC 1.1.5.4). Genes: mqo (BKG61_06280, A0A1S1KIH3)
  (S)-malate + a quinone = a quinol + oxaloacetate [RHEA:46012]

Sub-pathway: isocitrate from oxaloacetate
Step 1 of 2: citrate synthase (unknown stereospecificity) (EC 2.3.3.16); citrate (Si)-synthase (EC 2.3.3.1). Genes: BKG61_10790 (A0A1Q9WA70), BKG61_02185 (A0A1S1KIB9)
  oxaloacetate + acetyl-CoA + H2O = citrate + CoA + H(+) [RHEA:16845]
Step 2 of 2: aconitate hydratase (EC 4.2.1.3); 2-methylisocitrate dehydratase (EC 4.2.1.99). Genes: acnA (BKG61_03435, A0A1S1KLD4)
  citrate = D-threo-isocitrate [RHEA:10336]
  (2S,3R)-3-hydroxybutane-1,2,3-tricarboxylate = 2-methyl-cis-aconitate + H2O [RHEA:17941]

Not placed at a step:
Other members. Genes: BKG61_10770 (A0A1Q9WA62), BKG61_24305 (A0A1S1JVZ6)
